Oxidative phosphorylation in Fregata magnificens

Class: Energy metabolism. Proteins placed by automatic annotation (unreviewed entries).

Member: cytochrome-c oxidase (EC 7.1.1.9). Genes: COI (Q6UJF2)
  4 Fe(II)-[cytochrome c] + O2 + 8 H(+)(in) = 4 Fe(III)-[cytochrome c] + 2 H2O + 4 H(+)(out) [RHEA:11436]
Other members. Genes: Cox5a (FREMAG_R10133, A0A850VJV7), Cox6a1 (FREMAG_R09220, A0A850VMW2), Cox4i1 (FREMAG_R11980, A0A850VWE7), Cox7b (FREMAG_R04479, A0A850WBW5)
